# Protein export - Borrelia maritima
KEGG pathway bmat03060
Organism: Borrelia maritima (Prokaryotes > Bacteria > Spirochaetota > Borreliella)
Projected from a reference pathway through KEGG orthologs, so not all of it need apply to this organism.
Only part of this genome's gene assignments is listed here.
Class: Genetic Information Processing > Folding, sorting and degradation

The protein export is the active transport of proteins from the cytoplasm to the exterior of the cell, or to the periplasmic compartment in Gram-negative bacteria. The sec dependent pathway is the general protein export system that transports newly synthesized proteins into or across the cell membrane. The translocation channel is formed from a conserved trimeric membrane protein complex, called the Sec61/SecY complex. The twin-arginine translocation (Tat) pathway is another protein transport system that transports folded proteins in bacteria, archaea, and chloroplasts. Many Tat systems comprise three functionally different membrane proteins, TatA, TatB, and TatC, but TatA and TatE seem to have overlapping functions, with TatA having by far the more important role.

Genes:
  ffs (DB723_02305): signal recognition particle 4.5S RNA [K01983]
  secA (DB723_00740): preprotein translocase subunit SecA [K03070; EC 7.4.2.8]
  secD (DB723_03285): preprotein translocase subunit SecD [K03072]
  secE (DB723_01935): preprotein translocase subunit SecE [K03073]
  secF (DB723_03290): preprotein translocase subunit SecF [K03074]
  secG (DB723_00260): preprotein translocase subunit SecG [K03075]
  secY (DB723_02490): preprotein translocase subunit SecY [K03076]
  lepB (DB723_00150): signal peptidase I [K03100; EC 3.4.21.89]
  lepB (DB723_00155): signal peptidase I [K03100; EC 3.4.21.89]
  lepB (DB723_01295): signal peptidase I [K03100; EC 3.4.21.89]
  ffh (DB723_03495): signal recognition particle subunit SRP54 [K03106; EC 3.6.5.4]
  ftsY (DB723_00370): fused signal recognition particle receptor [K03110]
  yajC (DB723_03280): preprotein translocase subunit YajC [K03210]
  yidC (DB723_02190): YidC/Oxa1 family membrane protein insertase [K03217]
